Organism: Sesamum indicum
Source: PlantRegMap
Method: promoter scan with the factor's binding motif, no further support

Genes with the motif in their promoter (453):
LOC105174746, LOC105160887, LOC105164835, LOC105169230, LOC105167312, LOC105155447, LOC105164962, LOC105157386, LOC105156587, LOC105170863, LOC105156142, LOC105178296, LOC105170653, LOC105176716, LOC105174351, LOC105165883, LOC105177481, LOC105173492, LOC105159052, LOC105172756, LOC105155791, LOC105157058, LOC105161471, LOC105165354, LOC105172571,
LOC105172438, LOC105175541, LOC105175650, LOC105175767, LOC105174865, LOC105159244, LOC105163842, LOC105164263, LOC105177154, LOC105178524, LOC105165774, LOC105170469, LOC105172081, LOC105166516, LOC105166812, LOC105171847, LOC105166792, LOC105169424, LOC105179865, LOC105161524, LOC105156691, LOC105174386, LOC105155175, LOC105173563, LOC105166454,
LOC105167035, LOC105157939, TRNAP-AGG, LOC105155994, LOC105160451, LOC105177808, LOC105175961, LOC105160599, LOC105159898, LOC105162398, LOC105162440, LOC105174326, LOC105174864, LOC105158365, LOC105178343, LOC105156335, LOC105180201, LOC105163072, LOC105162741, LOC105159291, LOC105169669, LOC105160135, LOC105164634, LOC105156748, LOC105178086,
LOC105179410, LOC105167661, LOC105162690, LOC105176930, LOC105160108, LOC105158839, LOC105178803, LOC105165328, LOC105170111, LOC105159636, LOC105162937, LOC105155222, LOC105163368, LOC105165317, LOC105169961, LOC105171603, LOC105167939, LOC105169695, LOC105164066, LOC105163735, LOC105158571, LOC105178271, LOC105172501, LOC105175370, LOC105178019,
LOC105159236, LOC105172898, LOC105171824, LOC105179474, LOC105177953, LOC105178383, LOC105155380, LOC105162044, LOC105160059, LOC105170305, LOC105177732, LOC105163469, LOC105165300, LOC105179411, LOC105162196, LOC105165524, LOC105175553, LOC105178809, LOC105172701, LOC105168431, LOC105174610, LOC105160703, LOC105178523, LOC105160934, LOC105174374,
LOC105156574, LOC105161170, LOC105167631, LOC105155188, LOC105165250, LOC105173649, LOC105155480, LOC105169347, LOC105168354, LOC105161087, LOC105165812, LOC105159814, LOC105170905, LOC105172985, LOC105163661, LOC105171539, LOC105157355, LOC105168550, LOC105176474, LOC105178815, LOC105159493, LOC105167587, LOC105158275, LOC105166695, LOC105164150,
LOC105159026, LOC105165475, LOC105169656, LOC105155454, LOC105167013, LOC105161554, LOC105158312, LOC105164883, LOC105168529, LOC105179637, LOC105167729, LOC105169981, LOC105178031, LOC105169542, LOC105163192, LOC105176400, LOC105173491, LOC105171462, LOC105157406, LOC105168247, LOC105158988, LOC105164190, LOC105162825, LOC105160510, LOC105176440,
LOC105169434, LOC105162025, LOC105162816, LOC105164610, LOC105168595, LOC105159763, LOC105163168, LOC105168997, LOC105156487, LOC105173477, LOC105178068, LOC105159417, LOC105156490, LOC105167642, LOC105161437, LOC105157674, LOC105163421, LOC105170570, LOC105176568, LOC105162148, LOC105171576, LOC105167334, LOC105159176, LOC105174400, LOC105167315,
LOC105158932, LOC105168613, LOC105170014, LOC105166842, LOC105163806, LOC105166999, LOC105172155, LOC105179362, LOC105180349, LOC105178095, LOC105165142, LOC105168156, LOC105175256, LOC105177919, LOC105163154, LOC105177140, LOC105175357, LOC105171829, LOC105180101, LOC105177543, LOC105158301, LOC105167581, LOC105166821, LOC105177010, LOC105168941,
LOC105160440, LOC105159212, LOC105178507, LOC105165872, LOC105159265, LOC105162192, TRNAR-UCG, LOC105155997, LOC105159040, LOC105179085, LOC105164794, LOC105176633, LOC105178120, LOC105165737, LOC105157601, LOC105169876, LOC105175740, LOC105165965, LOC105158137, LOC105157596, LOC105172523, LOC105179214, LOC105178539, LOC105170162, LOC105163756,
LOC105164783, LOC105166028, LOC105164490, LOC105180029, LOC105168188, LOC105172827, LOC105157021, LOC105161417, LOC105169984, LOC105160144, LOC105166185, LOC105180036, LOC105174120, LOC105173779, LOC105163781, LOC105160870, LOC105177905, LOC105165033, LOC105157877, LOC105166098, LOC105172249, LOC105159450, LOC105172606, LOC105179031, LOC105176478,
LOC105160281, LOC105175941, LOC105165001, LOC105168990, LOC105156461, LOC105178582, LOC105155828, LOC105174792, LOC105174201, LOC105161956, LOC105164236, LOC105169182, LOC105162679, LOC105179581, LOC105158680, LOC105177719, LOC105175536, LOC105163440, LOC105168205, LOC105160293, LOC105161840, LOC105157576, LOC105158971, LOC105164882, LOC105161217,
LOC105161086, LOC105169099, LOC105159592, TRNAF-GAA, TRNAL-AAG, LOC105172076, LOC105171169, LOC105174401, LOC105166762, LOC105167599, LOC105177846, LOC105160911, LOC105168846, LOC105171777, LOC105176997, LOC105155849, LOC105177071, LOC105158963, LOC105157592, LOC105157356, LOC105172831, LOC105176272, LOC105161824, LOC105159385, LOC105169954,
LOC105172588, LOC105176099, LOC105172645, LOC105173364, LOC105172591, LOC105163317, LOC105168102, LOC105163475, LOC105178622, TRNAA-AGC, LOC105157602, LOC105160424, LOC105173311, LOC105156725, LOC105173120, LOC105177312, LOC105174759, LOC105160386, LOC105156907, LOC105158046, LOC105165343, LOC105160775, LOC105170888, LOC105177124, LOC105173805,
LOC105173709, LOC105167317, LOC105162472, TRNAQ-CUG, LOC105162898, LOC105172402, LOC105177865, LOC105162974, LOC105161727, LOC105155352, LOC105172538, LOC105159637, LOC105170157, LOC105171215, LOC105168329, LOC105171274, LOC105164960, LOC105168554, LOC105160970, LOC105165923, LOC105178337, LOC105174495, LOC105179042, LOC105172882, LOC105170484,
LOC105176381, LOC105169506, LOC105169782, LOC105168737, LOC105180248, LOC105177466, LOC105177291, LOC105171609, LOC105176690, LOC105171608, LOC105157075, LOC105179541, LOC105175820, LOC105172738, LOC105158477, LOC105179569, LOC105174868, LOC105158837, LOC105178672, LOC105169540, LOC105160411, LOC105167189, LOC105172502, LOC105172242, LOC105171244,
LOC105179779, LOC105165252, LOC105163899, LOC105161012, LOC105157574, LOC105160522, LOC105162078, LOC105155990, LOC105156390, LOC105155313, LOC105160375, LOC105156891, LOC105161950, LOC105163362, LOC105169781, LOC105155996, LOC105156214, TRNAT-CGU, LOC105177373, LOC105155657, LOC105168051, LOC105166896, LOC105163751, LOC105178221, LOC105157045,
LOC105155663, LOC105157620, LOC105168743, LOC105167109, LOC105162548, LOC105162257, LOC105168407, LOC105179616, LOC105167075, LOC105173052, LOC105178757, LOC105173790, LOC105179155, LOC105177811, LOC105155698, LOC105173415, LOC105162727, LOC105161564, LOC105156433, LOC105176850, LOC105168052, LOC105170330, LOC105170883, LOC105162158, LOC105170283,
LOC105172555, LOC105172939, LOC105176915

Regulon: LOC105177510 targets
Product: LOB domain-containing protein 23-like
